Basal transcription factors - Thermococcus paralvinellae
KEGG pathway ths03022
Organism: Thermococcus paralvinellae (Prokaryotes > Archaea > Methanobacteriota > Thermococcus)
Genes are placed on KEGG's reference pathway by orthology. The organism may not use every step.
Class: Genetic Information Processing > Transcription

[Genes]
TES1_1157: transcription initiation factor IIB [K03124]
TES1_0681: transcription initiation factor IIB [K03124]
TES1_1341: TATA-box binding protein [K03120]
TES1_1545: transcription initiation factor E subunit alpha [K03136]
TES1_1193: ERCC2/XPD/Rad3-related DNA repair helicase [K10844; EC 5.6.2.3]
